A KEGG organism pathway
Organism: Xenorhabdus griffiniae (Prokaryotes > Bacteria > Enterobacteria > Xenorhabdus)
Derived from the reference map by orthology, which does not show that the pathway is active here.
Only part of this genome's gene assignments is listed here.

[Reaction sequence 1]
1) Phosphatidate => CDP-diacylglycerol. CTP + Phosphatidate <=> Diphosphate + CDP-diacylglycerol (R01799, EC 2.7.7.41). Catalysed by phosphatidate cytidylyltransferase: cdsA (QL128_03210), QL128_20405.
2) CDP-diacylglycerol => Phosphatidylserine. CDP-diacylglycerol + L-Serine <=> CMP + Phosphatidylserine (R01800, EC 2.7.8.8). Catalysed by CDP-diacylglycerol---serine O-phosphatidyltransferase: pssA (QL128_14165).
3) Phosphatidylserine => Phosphatidylethanolamine. Phosphatidylserine <=> Phosphatidylethanolamine + CO2 (R02055, EC 4.1.1.65). Catalysed by phosphatidylserine decarboxylase: QL128_10160, asd (QL128_19435).

[Further reactions]
- 1,2-Diacyl-sn-glycerol => Phosphatidate. ATP + 1,2-Diacyl-sn-glycerol <=> ADP + Phosphatidate (R02240, EC 2.7.1.107). Catalysed by diacylglycerol kinase (ATP): QL128_03405.
- Phosphatidylcholine => Choline phosphate + 1,2-Diacyl-sn-glycerol. Phosphatidylcholine + H2O <=> 1,2-Diacyl-sn-glycerol + Choline phosphate (R01312, EC 3.1.4.3). Catalysed by phospholipase C: QL128_01095.
- sn-Glycero-3-phosphocholine => sn-Glycerol 3-phosphate + Choline. sn-Glycero-3-phosphocholine + H2O <=> Choline + sn-Glycerol 3-phosphate (R01030, EC 3.1.4.46). Catalysed by glycerophosphoryl diester phosphodiesterase: glpQ (QL128_01930).
- sn-Glycerol 3-phosphate <=> Glycerone phosphate. sn-Glycerol 3-phosphate + NAD+ <=> Glycerone phosphate + NADH + H+ (R00842, EC 1.1.1.94). Catalysed by glycerol-3-phosphate dehydrogenase (NAD(P)+): gpsA (QL128_20545).
- 1-Acyl-sn-glycerol 3-phosphate => Phosphatidate. Phosphatidate + CoA <=> 1-Acyl-sn-glycerol 3-phosphate + Acyl-CoA (R02241, EC 2.3.1.51). Catalysed by 1-acyl-sn-glycerol-3-phosphate acyltransferase: QL128_18590.
- sn-Glycerol 3-phosphate <=> Glycerone phosphate. sn-Glycerol 3-phosphate + NADP+ <=> Glycerone phosphate + NADPH + H+ (R00844, EC 1.1.1.94). Catalysed by glycerol-3-phosphate dehydrogenase (NAD(P)+): gpsA.
- sn-Glycerol 3-phosphate <=> Glycerone phosphate. sn-Glycerol 3-phosphate + FAD <=> Glycerone phosphate + FADH2 (R00848, EC 1.1.5.3). Catalysed by glycerol-3-phosphate dehydrogenase: glpD (QL128_00680).
- sn-Glycerol 3-phosphate => 1-Acyl-sn-glycerol 3-phosphate. sn-Glycerol 3-phosphate + Acyl-CoA <=> 1-Acyl-sn-glycerol 3-phosphate + CoA (R00851, EC 2.3.1.15). Catalysed by glycerol-3-phosphate O-acyltransferase: plsB (QL128_03400).
- sn-Glycerol 3-phosphate => 1-Acyl-sn-glycerol 3-phosphate. Acyl phosphate + sn-Glycerol 3-phosphate <=> 1-Acyl-sn-glycerol 3-phosphate + Orthophosphate (R12241, EC 2.3.1.275). Catalysed by acyl phosphate:glycerol-3-phosphate acyltransferase: plsY (QL128_18500).
- Phosphatidylethanolamine => Ethanolamine phosphate + 1,2-Diacyl-sn-glycerol. Phosphatidylethanolamine + H2O <=> 1,2-Diacyl-sn-glycerol + Ethanolamine phosphate (R02052, EC 3.1.4.3). Catalysed by phospholipase C: QL128_01095.
- sn-Glycero-3-phosphoethanolamine => Ethanolamine + sn-Glycerol 3-phosphate. sn-Glycero-3-phosphoethanolamine + H2O <=> Ethanolamine + sn-Glycerol 3-phosphate (R01470, EC 3.1.4.46). Catalysed by glycerophosphoryl diester phosphodiesterase: glpQ.
- 2-Acyl-sn-glycero-3-phosphoethanolamine => Phosphatidylethanolamine. Acyl-[acyl-carrier protein] + 2-Acyl-sn-glycero-3-phosphoethanolamine <=> Acyl-carrier protein + Phosphatidylethanolamine (R04864, EC 2.3.1.40). Catalysed by acyl-[acyl-carrier-protein]-phospholipid O-acyltransferase / long-chain-fatty-acid--[acyl-carrier-protein] ligase: aas (QL128_14335).
- CDP-diacylglycerol => Phosphatidylglycerophosphate. CDP-diacylglycerol + sn-Glycerol 3-phosphate <=> CMP + Phosphatidylglycerophosphate (R01801, EC 2.7.8.5). Catalysed by CDP-diacylglycerol---glycerol-3-phosphate 3-phosphatidyltransferase: pgsA (QL128_08905).
- Phosphatidylglycerophosphate => Phosphatidylglycerol. Phosphatidylglycerophosphate + H2O <=> Phosphatidylglycerol + Orthophosphate (R02029, EC 3.1.3.27). Catalysed by phosphatidylglycerophosphatase A: pgpA (QL128_17015).
- Phosphatidylglycerol => 1,2-Diacyl-sn-glycerol + 1,2-Diacyl-sn-glycerol. Phosphatidylglycerol + H2O <=> 1,2-Diacyl-sn-glycerol + sn-Glycerol 3-phosphate (R02027, EC 3.1.4.3). Catalysed by phospholipase C: QL128_01095.
- Phosphatidylglycerol => Cardiolipin. 2 Phosphatidylglycerol <=> Cardiolipin + Glycerol (R07390, EC 2.7.8.-). Catalysed by cardiolipin synthase A/B: cls (QL128_09860).

[Other genes on the map]
- pldB (QL128_19485): lysophospholipase L2 [K01048; EC 3.1.1.5]

The pathway described above: Glycerophospholipid metabolism - Xenorhabdus griffiniae
KEGG pathway xgr00564
Class: Metabolism > Lipid metabolism

[Modules complete in this genome]
- Phosphatidylethanolamine (PE) biosynthesis, PA => PS => PE (M00093)
